Gluconeogenesis in Thalassotalea mangrovi

Class: Carbohydrate biosynthesis. Proteins placed by automatic annotation (unreviewed entries).

Member: pyruvate, water dikinase (EC 2.7.9.2). Genes: ppsA (E8M12_14155, A0A4U1B2H8)
  pyruvate + ATP + H2O = phosphoenolpyruvate + AMP + phosphate + 2 H(+) [RHEA:11364]
Member: triose-phosphate isomerase (EC 5.3.1.1). Genes: tpiA (E8M12_13825, A0A4U1B2M2)
  D-glyceraldehyde 3-phosphate = dihydroxyacetone phosphate [RHEA:18585]
Member: phosphoenolpyruvate carboxykinase (ATP) (EC 4.1.1.49). Genes: pckA (E8M12_03710, A0A4U1B9C8)
  oxaloacetate + ATP = phosphoenolpyruvate + ADP + CO2 [RHEA:18617]
